Carbapenem biosynthesis - Alteromonas marina
KEGG pathway amab00332
Organism: Alteromonas marina (Prokaryotes > Bacteria > other Gammaproteobacteria > Alteromonas)
Genes are placed on KEGG's reference pathway by orthology. The organism may not use every step.
Only part of this genome's gene assignments is listed here.
Class: Metabolism > Biosynthesis of other secondary metabolites

Carbapenems are broad-spectrum beta-lactam antibiotics, which are often considered as the antibiotics of last resort. A naturally occurring carbapenem, thienamycin, was first discovered in Streptomyces cattleya. This diagram shows how a simple carbapenem, carbapenem-3-carboxylate, is synthesized from malonyl-CoA and pyrroline-5-carboxylate. For structurally complex carbapenems, such as thienamycin, olivanic acid, epi-thienamycin and carbapenems of the OA-6129 group, uncertainty remains about the mechanism and timing for the inversion of the C-5 carbapenam bridgehead, the desaturation of the C-2/C-3 bond and the attachment of the C-2 and C-6 side chains.

Reactions:
- L-Glutamate => L-Glutamyl 5-phosphate. ATP + L-Glutamate <=> ADP + L-Glutamyl 5-phosphate (R00239, EC 2.7.2.11). Catalysed by glutamate 5-kinase: proB (ACI7YQ_08915), proB (ACI7YQ_19130).
- L-Glutamyl 5-phosphate => L-Glutamate 5-semialdehyde. L-Glutamate 5-semialdehyde + Orthophosphate + NADP+ <=> L-Glutamyl 5-phosphate + NADPH + H+ (R03313, EC 1.2.1.41). Catalysed by glutamate-5-semialdehyde dehydrogenase: ACI7YQ_08920.
